MapMan bin: Nutrient uptake > nitrogen assimilation > nitrate assimilation
Species: Galdieria sulphuraria
Database: MapMan bin assignment (Mercator4 X4, Ensembl Plants 39)
Identifier: 25.1.4
Parent bin: Nutrient uptake > nitrogen assimilation
Child terms with annotated genes: Nutrient uptake > nitrogen assimilation > nitrate assimilation > nitrite reductase (1)

Nutrient uptake > nitrogen assimilation > nitrate assimilation > nitrite reductase (1):
- Gasu_46810 (ferredoxin-nitrite reductase)
